Tricarboxylic acid cycle in Leptospira weilii serovar Ranarum str. ICFT

Class: Carbohydrate metabolism. Proteins placed by automatic annotation (unreviewed entries).

Sub-pathway: (S)-malate from fumarate
Step 1 of 1: fumarate hydratase (EC 4.2.1.2). Genes: fumC (LEP1GSC060_2792, N1WHI9)
  (S)-malate = fumarate + H2O [RHEA:12460]

Sub-pathway: isocitrate from oxaloacetate
Step 1 of 2: citrate synthase (unknown stereospecificity) (EC 2.3.3.16); citrate (Si)-synthase (EC 2.3.3.1). Genes: LEP1GSC060_3602 (N1WJX8), gltA (LEP1GSC060_2147, N1WSE7)
  oxaloacetate + acetyl-CoA + H2O = citrate + CoA + H(+) [RHEA:16845]
Step 2 of 2: aconitate hydratase (EC 4.2.1.3). Genes: LEP1GSC060_3878 (N1WS24)
  citrate = D-threo-isocitrate [RHEA:10336]

Sub-pathway: succinate from succinyl-CoA (ligase route)
Step 1 of 1: succinate--CoA ligase (ADP-forming) (EC 6.2.1.5); succinate--CoA ligase (GDP-forming) (EC 6.2.1.4). Genes: sucC (LEP1GSC060_2057, N1WDY8), sucD (LEP1GSC060_2058, N1WJ82)
  succinate + ATP + CoA = succinyl-CoA + ADP + phosphate [RHEA:17661]
  GTP + succinate + CoA = succinyl-CoA + GDP + phosphate [RHEA:22120]
